Organism: Acer truncatum
Source: MapMan bin assignment (PLAZA 5.0)

Genes assigned to this bin (1):
- Atru.chr5.1578

MapMan bin: Protein biosynthesis > ribosome biogenesis > small ribosomal subunit (SSU) > SSU processome > pre-40S ribosomal subunit nuclear assembly > UtpB module > assembly factor (UTP18)
Identifier: 17.1.3.2.1.3.1
Parent bin: Protein biosynthesis > ribosome biogenesis > small ribosomal subunit (SSU) > SSU processome > pre-40S ribosomal subunit nuclear assembly > UtpB module
